Organism: Niabella soli DSM 19437, genome GCF_000243115.2 (Bacteroidota); 5 of 6 orthologous groups of one pathway present.

- GdhA, Glutamate dehydrogenase (COG0334; EC 1.4.1.2;EC 1.4.1.4): NIASO_RS07205 (WP_008584817.1, 472 aa), NIASO_RS10165 (WP_008585547.1, 446 aa)
- GltB1, Glutamate synthase domain 1 (COG0067; EC 1.4.1.13): NIASO_RS17515 (WP_008588158.1, 1505 aa)
- GltB2, Glutamate synthase domain 2 (COG0069; EC 1.4.1.13): NIASO_RS02895 (WP_008583633.1, 553 aa), NIASO_RS17515 (WP_008588158.1, 1505 aa)
- GltB3, Glutamate synthase domain 3 (COG0070; EC 1.4.1.13): NIASO_RS17515 (WP_008588158.1, 1505 aa)
- GltD, NADPH-dependent glutamate synthase small chain (COG0493; EC 1.4.1.13): NIASO_RS17510 (WP_008588156.1, 501 aa)
Not found in this genome: GlnA (COG0174)

Pathway or system: Glutamine biosynthesis.
